Carbohydrate-active enzymes of one genome, by CAZy family (locus or protein name [GenBank protein]).
Glycoside Hydrolases (GH) in 4 proteins; Carbohydrate-Binding Modules (CBM) in 1 proteins

GH13 (2): NCTC10181_00943 (MalL) [VEU75066.1]; NCTC10181_00636 [VEU74774.1]
GH65 (1): NCTC10181_00942 (KojP) [VEU75065.1]
CBM48+GH13 (1): NCTC10181_00944 (PulA) [VEU75067.1]

This is Mycoplasmopsis citelli NCTC10181.